Reactions with no subsystem in Eubacterium hallii L2 7
Subsystem of AGORA2 Eubacterium hallii L2 7, a genome-scale metabolic model of Eubacterium hallii L2 7, version 2.01. It holds 8 reactions and 14 genes.

- ADP [cytosol] + 4 H+ [extracellular space] + phosphate [cytosol] → ATP [cytosol] + H2O [cytosol] + 3 H+ [cytosol]. ATP synthase (four protons for one ATP) (EC 3.6.3.14), encoded by unknown gene and (g.1364.peg.867 or g.1364.peg.1254) and (g.1364.peg.492 or g.1364.peg.1527) and unknown gene and (g.1364.peg.1382 or g.1364.peg.978) and unknown gene and (g.1364.peg.37 or g.1364.peg.1845) and (g.1364.peg.390 or g.1364.peg.1966) and unknown gene. MetaNetX MNXR81785.
- 2 H+ [cytosol] + 0.5 O2 [cytosol] + Ubiquinol-8 [cytosol] → H2O [cytosol] + 2 H+ [extracellular space] + Ubiquinone-8 [cytosol]. cytochrome oxidase bd (ubiquinol-8: 2 protons) (EC 1.10.3.14), encoded by unknown genes and g.1364.peg.2039 and unknown genes. MetaNetX MNXR55178.
- H+ + NADH + Riboflavin → NAD+ + Reduced riboflavin in the cytosol. flavin reductase (NAD) (EC 1.5.1.36, 1.5.1.41), encoded by g.1364.peg.1004. MetaNetX MNXR82867.
- Reduced ferredoxin → Oxidized ferredoxin + Hydrogen in the cytosol. hydrogen:ferredoxin oxidoreductase (EC 1.12.7.2), no gene assigned.
- H+ + Menaquinone 8 + NADH → Menaquinol 8 + NAD+ in the cytosol. NADH dehydrogenase (menaquinone-8 & 0 protons) (EC 1.6.5.3), encoded by g.1364.peg.238 or g.1364.peg.2098. MetaNetX MNXR83428.
- H+ + NADH + Ubiquinone-8 → NAD+ + Ubiquinol-8 in the cytosol. NADH dehydrogenase (ubiquinone-8 ) (EC 1.6.5.3), encoded by g.1364.peg.238 or g.1364.peg.2098. MetaNetX MNXR83430.
- 2-Demethylmenaquinone 8 + H+ + NADH → 2-Demethylmenaquinol 8 + NAD+ in the cytosol. NADH dehydrogenase (demethylmenaquinone-8 & 0 protons) (EC 1.6.5.3), encoded by g.1364.peg.238 or g.1364.peg.2098. MetaNetX MNXR26765.
- 0.0079397 10-Formyltetrahydrofolate + 0.0079397 2-Demethylmenaquinone 8 + 0.0079397 5-Methyltetrahydrofolate + 0.0079397 acyl carrier protein + 0.0018061 Peptidoglycan polymer (n subunits) + 0.0079397 Adenosylcobalamin + 0.0018061 Anteisoheptadecanoyllipoteichoic acid (n=24), linked, unsubstituted + 0.0018061 Anteisoheptadecanoyllipoteichoic acid (n=24), linked, N-acetyl-D-glucosamine + 0.0018061 Anteisoheptadecanoyllipoteichoic acid (n=24), linked, D-alanine substituted + 0.0018061 Anteisoheptadecanoyllipoteichoic acid (n=24), linked, glucose substituted + 0.26756 L-alanine + 0.0079397 S-Adenosyl-L-methionine + 0.1934 L-arginine + 0.14833 L-asparagine + 0.14833 L-aspartate + 41.2914 ATP + 0.0079397 calcium(2+) + 0.0079397 Chloride + 0.0085871 cardiolipin (tetraoctadecanoyl, n-C18:0) + 0.0085871 cardiolipin (14-methyl-hexadecanoyl, anteiso-C17) + 0.0085871 cardiolipin (15-methyl-hexadecanoyl, iso-C17) + 0.0079397 CoA + 0.0079397 Co2+ + 0.026124 CTP + 0.0079397 Cu2+ + 0.056954 L-cysteine + 0.016611 dATP + 0.010265 dCTP + 0.010265 dGTP + DNA replication + 0.016611 dTTP + 0.0079397 FAD + 0.0079397 Fe2+ + 0.0079397 Fe3+ + 0.26101 L-glutamine + 0.26101 L-glutamate + 0.40933 Glycine + 0.0018061 glycerol teichoic acid (n=45), linked, unsubstituted + 0.0018061 glycerol teichoic acid (n=45), linked, D-ala substituted + 0.0018061 glycerol teichoic acid (n=45), linked, glucose substituted + 0.0079397 Reduced glutathione + 0.042403 GTP + 41.257 H+ + 0.081948 L-histidine + 0.0018061 Isoheptadecanoyllipoteichoic acid (n=24), linked, unsubstituted + 0.0018061 Isoheptadecanoyllipoteichoic acid (n=24), linked, N-acetyl-D-glucosamine + 0.0018061 Isoheptadecanoyllipoteichoic acid (n=24), linked, D-alanine substituted + 0.0018061 Isoheptadecanoyllipoteichoic acid (n=24), linked, glucose substituted + 0.27043 L-isoleucine + 0.0079397 potassium + 0.34746 L-leucine + 0.3237 L-lysine + 0.1135 L-methionine + 0.0079397 magnesium + 0.0079397 Mn2+ + 0.0079397 Menaquinone 8 + 0.0079397 NAD+ + 0.0079397 NADP+ + 0.0085871 phosphatidylethanolamine (dioctadecanoyl, n-C18:0) + 0.0085871 Phosphatidylethanolamine (14-methyl-hexadecanoyl, anteiso-C17) + 0.0085871 Phosphatidylethanolamine (15-methyl-hexadecanoyl, iso-C17) + 0.0085871 Phosphatidylglycerol (dioctadecanoyl, n-C18:0) + 0.0085871 Phosphatidylglycerol (14-methyl-hexadecanoyl, anteiso-C17) + 0.0085871 Phosphatidylglycerol (15-methyl-hexadecanoyl, iso-C17) + 0.17619 L-phenylalanine + 0.0079397 Protoheme + 0.16103 L-proline + Protein biosynthesis + 0.0079397 Putrescine + 0.0079397 Pyridoxal 5-phosphate + 0.0079397 Ubiquinone-8 + 0.0079397 Riboflavin + RNA transcription + 0.21675 L-serine + 0.0079397 Siroheme + 0.0079397 sulfate + 0.0079397 Spermidine + 0.0018061 Stearoyllipoteichoic acid (n=24), linked, unsubstituted + 0.0018061 Stearoyllipoteichoic acid (n=24), linked, N-acetyl-D-glucosamine + 0.0018061 Stearoyllipoteichoic acid (n=24), linked, D-alanine substituted + 0.0018061 Stearoyllipoteichoic acid (n=24), linked, glucose substituted + 0.0018061 minor teichoic acid (acetylgalactosamine glucose phosphate, n=30) + 0.001806 teichuronic acid (GlcA + GalNac, 45 repeating unit) + 0.0079397 5,6,7,8-Tetrahydrofolate + 0.0079397 Thiamine diphosphate + 0.18684 L-threonine + 0.054496 L-tryptophan + 0.11104 L-tyrosine + 0.0018061 Undecaprenyl diphosphate + 0.001806 UDP-D-glucuronate + 0.028225 UTP + 0.30772 L-valine + 0.0079397 Zinc → 0.0072242 Peptidoglycan polymer (n-1 subunits) + 41.257 ADP + 0.0079397 apoprotein + Produced biomass + 0.0079397 Cobinamide + 0.0079397 5,6-Dimethylbenzimidazole + 45.354 H2O + 41.2491 phosphate + 0.1849 Diphosphate in the cytosol. biomass108, no gene assigned.

Genes: g.1364.peg.867, g.1364.peg.1254, g.1364.peg.492, g.1364.peg.1527, g.1364.peg.1382, g.1364.peg.978, g.1364.peg.37, g.1364.peg.1845, g.1364.peg.390, g.1364.peg.1966, g.1364.peg.2039, g.1364.peg.1004, g.1364.peg.238, g.1364.peg.2098